Organism: Streptomyces qinglanensis. Proteins placed by automatic annotation (unreviewed entries).

Sub-pathway: pyridoxine 5'-phosphate from D-erythrose 4-phosphate
Step 3 of 5: phosphoserine transaminase (EC 2.6.1.52). Genes: serC (SAMN05421870_11459, A0A1H9VZ14)
  4-(phosphooxy)-L-threonine + 2-oxoglutarate = (R)-3-hydroxy-2-oxo-4-phosphooxybutanoate + L-glutamate [RHEA:16573]
  O-phospho-L-serine + 2-oxoglutarate = 3-phosphooxypyruvate + L-glutamate [RHEA:14329]

Pathway: pyridoxine 5'-phosphate biosynthesis (cofactor biosynthesis) in Streptomyces qinglanensis.
